Phospholipid metabolism in Winkia neuii

Class: Lipid metabolism. Proteins placed by automatic annotation (unreviewed entries).

Other members. Genes: pgsA (CYJ19_10220, A0A2I1IKD9)
